MapMan bin: Polyamine metabolism > cadaverine biosynthesis
Species: Lactuca sativa
Database: MapMan bin assignment (PLAZA 5.0)
Identifier: 8.3
Parent bin: Polyamine metabolism
Child terms with annotated genes: Polyamine metabolism > cadaverine biosynthesis > lysine decarboxylase (1)

Polyamine metabolism > cadaverine biosynthesis > lysine decarboxylase (1):
Lsat_1_v5_gn_7_57600
